3-deoxy-D-manno-octulosonate biosynthesis in Thiospirillum jenense

Class: Carbohydrate biosynthesis. Proteins placed by automatic annotation (unreviewed entries).

Sub-pathway: 3-deoxy-D-manno-octulosonate from D-ribulose 5-phosphate
Step 2 of 3: 3-deoxy-8-phosphooctulonate synthase (EC 2.5.1.55). Genes: kdsA (HUK38_09810, A0A839HC16)
  D-arabinose 5-phosphate + phosphoenolpyruvate + H2O = 3-deoxy-alpha-D-manno-2-octulosonate-8-phosphate + phosphate [RHEA:14053]
